Organism: Frankia torreyi. Proteins placed by automatic annotation (unreviewed entries).

Member: 5-amino-6-(D-ribitylamino)uracil--L-tyrosine 4-hydroxyphenyl transferase (EC 2.5.1.147); 7,8-didemethyl-8-hydroxy-5-deazariboflavin synthase (EC 4.3.1.32). Genes: FF36_01963 (A0A0D8BHR8)
  5-amino-6-(D-ribitylamino)uracil + L-tyrosine + S-adenosyl-L-methionine = 5-amino-5-(4-hydroxybenzyl)-6-(D-ribitylimino)-5,6-dihydrouracil + 2-iminoacetate + 5'-deoxyadenosine + L-methionine + H(+) [RHEA:55200]
  5-amino-5-(4-hydroxybenzyl)-6-(D-ribitylimino)-5,6-dihydrouracil + S-adenosyl-L-methionine = 7,8-didemethyl-8-hydroxy-5-deazariboflavin + 5'-deoxyadenosine + L-methionine + NH4(+) + H(+) [RHEA:55204]

Pathway: coenzyme F0 biosynthesis (cofactor biosynthesis) in Frankia torreyi.
